Protein pupylation in Mumia zhuanghuii

Class: Protein modification. Proteins placed by automatic annotation (unreviewed entries).

Other members. Genes: pafA (FHE65_34205, A0A5C4M5D9), pafA (FE697_018485, A0A5Q6RPE7)
